Organism: Eragrostis curvula

Inferred computationally, by protein orthology, from the curated rice pathway; names of forms and residue numbers follow that pathway's proteins.

Steps in order:

Step 1: L-Glu converts to NAcGlu
Inputs: L-Glu + Ac-CoA
Outputs: NAcGlu + CoA-SH
Location: plastid stroma
Catalysed by: Homologues of Aminoacid-N-acetyltransferase, L-glutamate N-acetyltransferase activity, acting on acetyl-CoA as donor (EC 2.3.1.1)
Where:
  L-Glu = L-glutamate(1-)
  Ac-CoA = acetyl-CoA(4-)
  NAcGlu = N-acetyl-L-glutamic acid
  CoA-SH = coenzyme A(4-)
  Homologues of Aminoacid-N-acetyltransferase = any of EJB05_53671, EJB05_05962
Next: step 2

Step 2: Conversion of NAcGlu to N-acetylglutamyl phosphate
Inputs: NAcGlu + ATP
Outputs: N-acetylglutamyl-phosphate + ADP
Location: plastid stroma
Catalysed by: Homologues of acetylglutamate kinase, acetylglutamate kinase activity (EC 2.7.2.8)
Where:
  N-acetylglutamyl-phosphate = N-acetyl-L-gamma-glutamyl phosphate
  Homologues of acetylglutamate kinase = any of EJB05_20509, EJB05_20510
Next: step 3

Step 3: Conversion of N-acetylglutamyl phosphate to N-acetyl-L-glutamate-5-semialdehyde
Inputs: N-acetylglutamyl-phosphate + NADPH
Outputs: N-acetyl-L-glutamate 5-semialdehyde + NADP+ + Pi
Location: plastid stroma
Catalysed by: Homologues of N-acetyl-gamma-glutamyl-phosphate reductase, N-acetyl-gamma-glutamyl-phosphate reductase (NADP+) activity (EC 1.2.1.38)
Where:
  N-acetyl-L-glutamate 5-semialdehyde = 2-acetamido-5-oxopentanoic acid
  Homologues of N-acetyl-gamma-glutamyl-phosphate reductase = any of EJB05_56918, EJB05_05661
Next: step 4

Step 4: Conversion of L-Glu to N-acetyl-L-ornithine
Inputs: L-Glu + N-acetyl-L-glutamate 5-semialdehyde
Outputs: N-acetyl-L-ornithine + 2OG
Location: plastid stroma
Catalysed by: Homologues of acetylornithine transaminase, aspartate-semialdehyde dehydrogenase (NADP+) activity (EC 1.2.1.11)
Where:
  N-acetyl-L-ornithine = N(2)-acetyl-L-ornithine
  2OG = 2-oxoglutarate(2-)
  Homologues of acetylornithine transaminase = any of EJB05_34127, EJB05_34120
Next: step 5
Leads on, in another pathway, to: Synthesis of L-Ornithine catalyzed by acetyltransferase

Step 5: Synthesis of L-Ornithine catalyzed by deacetylase
Inputs: N-acetyl-L-ornithine + H2O
Outputs: L-Orn + CH3COO-
Location: plastid stroma
Catalysed by: Homologues of Acetylornithine deacetylase, acetylornithine deacetylase activity (EC 3.5.1.16)
Where:
  L-Orn = L-ornithinium(1+)
  CH3COO- = acetic acid
  Homologues of Acetylornithine deacetylase = any of EJB05_54649, EJB05_19571
Leads on, in another pathway, to: ornithine carbamoyltransferase; Conversion of L-Ornithine to L-citrulline; ornithine carbamoyltransferase (L-ornithine to L-citrulline)

Participating genes (10): EJB05_05661, EJB05_05962, EJB05_19571, EJB05_20509, EJB05_20510, EJB05_34120, EJB05_34127, EJB05_53671, EJB05_54649, EJB05_56918

Pathway: Ornithine biosynthesis
Plant Reactome R-ECU-1119539; GO: L-ornithine biosynthetic process (GO:0006592)

Part of: Amino acid biosynthesis